Hydrogen sulfide biosynthesis in Streptomyces variegatus

Class: Sulfur metabolism. Proteins placed by automatic annotation (unreviewed entries).

Sub-pathway: sulfite from sulfate
Step 2 of 3: adenylyl-sulfate kinase (EC 2.7.1.25). Genes: cysC (UK15_27430, A0A0M2GFL0)
  adenosine 5'-phosphosulfate + ATP = 3'-phosphoadenylyl sulfate + ADP + H(+) [RHEA:24152]
